Urea cycle in Caldibacillus thermoamylovorans

Class: Nitrogen metabolism. Proteins placed by automatic annotation (unreviewed entries).

Sub-pathway: L-ornithine and urea from L-arginine
Step 1 of 1: arginase (EC 3.5.3.1). Genes: rocF (BT1A1_0184, A0A090IWY6)
  L-arginine + H2O = urea + L-ornithine [RHEA:20569]
